A KEGG organism pathway
Organism: Rahnella victoriana (Prokaryotes > Bacteria > Enterobacteria > Rahnella)
Derived from the reference map by orthology, which does not show that the pathway is active here.

Reaction sequence 1
(1) L-Aspartate => 4-Phospho-L-aspartate. ATP + L-Aspartate <=> ADP + 4-Phospho-L-aspartate (R00480, EC 2.7.2.4). Catalysed by aspartate kinase: lysC (J9880_05965); bifunctional aspartokinase / homoserine dehydrogenase 1: thrA (J9880_04490); bifunctional aspartokinase / homoserine dehydrogenase 2: J9880_07085.
(2) 4-Phospho-L-aspartate => L-Aspartate 4-semialdehyde. L-Aspartate 4-semialdehyde + Orthophosphate + NADP+ <=> 4-Phospho-L-aspartate + NADPH + H+ (R02291, EC 1.2.1.11). Catalysed by aspartate-semialdehyde dehydrogenase: asd (J9880_08770).
(3) L-Aspartate 4-semialdehyde <=> L-Homoserine. L-Homoserine + NAD+ <=> L-Aspartate 4-semialdehyde + NADH + H+ (R01773, EC 1.1.1.3). Catalysed by bifunctional aspartokinase / homoserine dehydrogenase 1: thrA; bifunctional aspartokinase / homoserine dehydrogenase 2: J9880_07085. Alternatively: L-Homoserine + NADP+ <=> L-Aspartate 4-semialdehyde + NADPH + H+ (R01775, EC 1.1.1.3). Catalysed by bifunctional aspartokinase / homoserine dehydrogenase 1: thrA; bifunctional aspartokinase / homoserine dehydrogenase 2: J9880_07085.
(4) L-Homoserine => O-Phospho-L-homoserine. ATP + L-Homoserine <=> ADP + O-Phospho-L-homoserine (R01771, EC 2.7.1.39). Catalysed by homoserine kinase: thrB (J9880_04485).
(5) O-Phospho-L-homoserine => L-Threonine. O-Phospho-L-homoserine + H2O <=> L-Threonine + Orthophosphate (R01466, EC 4.2.3.1). Catalysed by threonine synthase: thrC (J9880_04480).

Reaction sequence 2
(1) 3-Phospho-D-glycerate <=> 3-Phosphonooxypyruvate. 3-Phospho-D-glycerate + NAD+ <=> 3-Phosphonooxypyruvate + NADH + H+ (R01513, EC 1.1.1.95). Catalysed by D-3-phosphoglycerate dehydrogenase / 2-oxoglutarate reductase: serA (J9880_03175).
(2) 3-Phosphonooxypyruvate <=> O-Phospho-L-serine. O-Phospho-L-serine + 2-Oxoglutarate <=> 3-Phosphonooxypyruvate + L-Glutamate (R04173, EC 2.6.1.52). Catalysed by phosphoserine aminotransferase: J9880_02030, serC (J9880_15255).
(3) O-Phospho-L-serine => L-Serine. O-Phospho-L-serine + H2O <=> L-Serine + Orthophosphate (R00582, EC 3.1.3.3). Catalysed by phosphoserine phosphatase: serB (J9880_04585).

Reaction sequence 3
(1) Choline => Betaine aldehyde. Choline + Acceptor <=> Betaine aldehyde + Reduced acceptor (R01025, EC 1.1.99.1). Catalysed by choline dehydrogenase: betA (J9880_14885).
(2) Betaine aldehyde => Betaine. Betaine aldehyde + NAD+ + H2O <=> Betaine + NADH + 2 H+ (R02565, EC 1.2.1.8). Catalysed by betaine-aldehyde dehydrogenase: betB (J9880_14880). Alternatively: Betaine aldehyde + NADP+ + H2O <=> Betaine + NADPH + 2 H+ (R02566, EC 1.2.1.8). Catalysed by betaine-aldehyde dehydrogenase: betB.

Reaction sequence 4
(1) Glycine + Lipoylprotein <=> [Protein]-S8-aminomethyldihydrolipoyllysine + CO2 (R03425, EC 1.4.4.2). Catalysed by glycine cleavage system P protein (glycine dehydrogenase): gcvP (J9880_03125).
(2) [Protein]-S8-aminomethyldihydrolipoyllysine + Tetrahydrofolate <=> Dihydrolipoylprotein + 5,10-Methylenetetrahydrofolate + Ammonia (R04125, EC 2.1.2.10). Catalysed by glycine cleavage system T protein (aminomethyltransferase): gcvT (J9880_03135).
(3) Dihydrolipoylprotein => Lipoylprotein. Dihydrolipoylprotein + NAD+ <=> Lipoylprotein + NADH + H+ (R03815, EC 1.8.1.4). Catalysed by dihydrolipoyl dehydrogenase: lpdA (J9880_04035).
(4) From the substrate of step 2: Glycine + Tetrahydrofolate => Ammonia + 5,10-Methylenetetrahydrofolate. Glycine + Tetrahydrofolate + NAD+ <=> 5,10-Methylenetetrahydrofolate + Ammonia + CO2 + NADH + H+ (R01221, EC 1.4.1.27). Catalysed by glycine cleavage system P protein (glycine dehydrogenase): gcvP; dihydrolipoyl dehydrogenase: lpdA; glycine cleavage system T protein (aminomethyltransferase): gcvT; glycine cleavage system H protein: gcvH (J9880_03130).

Further reactions
* L-Aspartate 4-semialdehyde => L-2,4-Diaminobutanoate. L-Glutamate + L-Aspartate 4-semialdehyde <=> 2-Oxoglutarate + L-2,4-Diaminobutanoate (R06977, EC 2.6.1.76). Catalysed by diaminobutyrate-2-oxoglutarate transaminase: J9880_24045.
* Glycine <=> L-Serine. 5,10-Methylenetetrahydrofolate + Glycine + H2O <=> Tetrahydrofolate + L-Serine (R00945, EC 2.1.2.1). Catalysed by glycine hydroxymethyltransferase: J9880_12970.
* L-Serine => Pyruvate. L-Serine <=> Pyruvate + Ammonia (R00220, EC 4.3.1.17, 4.3.1.19). Catalysed by L-serine dehydratase: J9880_00280, J9880_04765; threonine dehydratase: ilvA (J9880_06875).
* L-2,4-Diaminobutanoate => 1,3-Diaminopropane. L-2,4-Diaminobutanoate <=> 1,3-Diaminopropane + CO2 (R07650, EC 4.1.1.86). Catalysed by L-2,4-diaminobutyrate decarboxylase: J9880_24050.
* L-Threonine <=> Glycine. L-Threonine <=> Glycine + Acetaldehyde (R00751, EC 4.1.2.48). Catalysed by threonine aldolase: ltaE (J9880_15095).
* Glycine <=> L-2-Amino-3-oxobutanoic acid. Acetyl-CoA + Glycine <=> CoA + L-2-Amino-3-oxobutanoic acid (R00371, EC 2.3.1.29). Catalysed by glycine C-acetyltransferase: kbl (J9880_07270).
* Glycine <=> L-Allothreonine. L-Allothreonine <=> Glycine + Acetaldehyde (R06171, EC 4.1.2.48). Catalysed by threonine aldolase: ltaE.
* L-Allothreonine => L-2-Amino-3-oxobutanoic acid. L-Allothreonine + NADP+ <=> L-2-Amino-3-oxobutanoic acid + NADPH + H+ (R10851, EC 1.1.1.381). Catalysed by 3-hydroxy acid dehydrogenase / malonic semialdehyde reductase: ydfG (J9880_18185).
* L-Threonine => 2-Oxobutanoate. L-Threonine <=> 2-Oxobutanoate + Ammonia (R00996, EC 4.3.1.19). Catalysed by threonine dehydratase: ilvA.
* L-Threonine => L-2-Amino-3-oxobutanoic acid. L-Threonine + NAD+ <=> L-2-Amino-3-oxobutanoic acid + NADH + H+ (R01465, EC 1.1.1.103). Catalysed by threonine 3-dehydrogenase: tdh (J9880_07265).
* L-Serine <=> D-Serine (R00589, EC 5.1.1.10). Catalysed by amino-acid racemase: J9880_13485.
* L-Serine => Phosphatidylserine. CDP-diacylglycerol + L-Serine <=> CMP + Phosphatidylserine (R01800, EC 2.7.8.8). Catalysed by CDP-diacylglycerol---serine O-phosphatidyltransferase: pssA (J9880_11280).
* L-Serine => L-Tryptophan. L-Serine + Indoleglycerol phosphate <=> L-Tryptophan + D-Glyceraldehyde 3-phosphate + H2O (R02722, EC 4.2.1.20). Catalysed by tryptophan synthase alpha chain: trpA (J9880_20080); tryptophan synthase beta chain: trpB (J9880_20075).
* D-Glycerate <=> Hydroxypyruvate. D-Glycerate + NAD+ <=> Hydroxypyruvate + NADH + H+ (R01388, EC 1.1.1.81). Catalysed by glyoxylate/hydroxypyruvate/2-ketogluconate reductase: ghrB (J9880_07840); glyoxylate/hydroxypyruvate reductase: ghrA (J9880_16030).
* D-Glycerate <=> Hydroxypyruvate. D-Glycerate + NADP+ <=> Hydroxypyruvate + NADPH + H+ (R01392, EC 1.1.1.79, 1.1.1.81). Catalysed by glyoxylate/hydroxypyruvate/2-ketogluconate reductase: ghrB; glyoxylate/hydroxypyruvate reductase: ghrA.
* D-Glycerate => 2-Phospho-D-glycerate. D-Glycerate + ATP <=> 2-Phospho-D-glycerate + ADP (R08572, EC 2.7.1.165). Catalysed by glycerate 2-kinase: J9880_10825.
* 2-Phospho-D-glycerate <=> 3-Phospho-D-glycerate (R01518, EC 5.4.2.11, 5.4.2.12). Catalysed by 2,3-bisphosphoglycerate-dependent phosphoglycerate mutase: gpmA (J9880_01290); 2,3-bisphosphoglycerate-independent phosphoglycerate mutase: gpmM (J9880_07240); 2,3-bisphosphoglycerate-dependent phosphoglycerate mutase: gpmB (J9880_04520).

The pathway described above: Glycine, serine and threonine metabolism - Rahnella victoriana
KEGG pathway rvc00260
Class: Metabolism > Amino acid metabolism

Serine is derived from 3-phospho-D-glycerate, an intermediate of glycolysis, and glycine is derived from serine. Threonine is an essential amino acid, which animals cannot synthesize. In bacteria and plants, threonine is derived from aspartate.

Modules complete in this genome
* Serine biosynthesis, glycerate-3P => serine (M00020)
* Threonine biosynthesis, aspartate => homoserine => threonine (M00018)
* Betaine biosynthesis, choline => betaine (M00555)
* Glycine cleavage system (M00621)
